# ABC transporters - Micromonospora ureilytica DB10_83
KEGG pathway mue02010
Organism: Micromonospora ureilytica DB10_83 (Prokaryotes > Bacteria > Actinomycetota > Micromonosporales)
The steps and any description are KEGG's general ones. This genome's genes are matched to them by orthology.
Only part of this genome's gene assignments is listed here.
Class: Environmental Information Processing > Membrane transport

[Genes]
cydC (ACSTAZ_03895): ATP-binding cassette, subfamily C, bacterial CydC [K16012]
